Organism: Sphaerosporella brunnea. Proteins placed by automatic annotation (unreviewed entries).

Sub-pathway: XMP from IMP
Step 1 of 1: IMP dehydrogenase (EC 1.1.1.205). Genes: FN846DRAFT_886642 (A0A5J5F909)
  IMP + NAD(+) + H2O = XMP + NADH + H(+) [RHEA:11708]

Pathway: XMP biosynthesis via de novo pathway (purine metabolism) in Sphaerosporella brunnea.
